Organism: Sedimenticola thiotaurini. Proteins placed by automatic annotation (unreviewed entries).

Sub-pathway: phosphatidylethanolamine from CDP-diacylglycerol
Step 2 of 2: phosphatidylserine decarboxylase (EC 4.1.1.65). Genes: psd (AAY24_08790, A0A0F7K3R3)
  a 1,2-diacyl-sn-glycero-3-phospho-L-serine + H(+) = a 1,2-diacyl-sn-glycero-3-phosphoethanolamine + CO2 [RHEA:20828]

Pathway: phosphatidylethanolamine biosynthesis (phospholipid metabolism) in Sedimenticola thiotaurini.
